1,4-dihydroxy-2-naphthoate biosynthesis in Marinobacter santoriniensis NKSG1

Class: Quinol/quinone metabolism. Proteins placed by automatic annotation (unreviewed entries).

Sub-pathway: 1,4-dihydroxy-2-naphthoate from chorismate
Step 6 of 7: 1,4-dihydroxy-2-naphthoyl-CoA synthase (EC 4.1.3.36). Genes: menB (MSNKSG1_14417, M7CLK3)
  2-succinylbenzoyl-CoA + H(+) = 1,4-dihydroxy-2-naphthoyl-CoA + H2O [RHEA:26562]
